MapMan bin: Protein translocation > nucleus > nucleocytoplasmic transport > RAN GTPase cycle > Ran-activation accessory protein (RanBP1)
Species: Chenopodium quinoa
Database: MapMan bin assignment (MapMan store resource 546)
Identifier: 23.5.2.3.3
Parent bin: Protein translocation > nucleus > nucleocytoplasmic transport > RAN GTPase cycle

Genes assigned to this bin (2):
- aur62025120-ra
- aur62037172-ra
